DNA replication in Methylovorus glucosotrophus SIP3-4

Class: Genetic information processing. Proteins placed by automatic annotation (unreviewed entries).

Member: ribonucleoside-diphosphate reductase (EC 1.17.4.1). Genes: Msip34_1087 (C6XCQ9), Msip34_1088 (C6XCR0)
  a 2'-deoxyribonucleoside 5'-diphosphate + [thioredoxin]-disulfide + H2O = a ribonucleoside 5'-diphosphate + [thioredoxin]-dithiol [RHEA:23252]
